One subsystem of AGORA2 Paraclostridium bifermentans SU1074NT, a genome-scale metabolic model of Paraclostridium bifermentans SU1074NT, version 2.01: 152 reactions and 22 genes (part 2 of 2).
Reactions are grouped by the subsystem they have in other AGORA2 strains.

76. anteisoheptadecanoyl-phosphatidylserine decarboxylase, EC 4.1.1.65
   H+ + Phosphatidylserine (14-methyl-hexadecanoyl, anteiso-C17) → CO2 + Phosphatidylethanolamine (14-methyl-hexadecanoyl, anteiso-C17)  (cytoplasm)

77. isotetradecanoyl-glycerol-3-phosphate O-acyltransferase, EC 2.3.1.15
   Glycerol 3-phosphate + H+ + fa1coa,Iso-C14:0 CoA Isotetradecanoyl-CoA → 1-isotetradecanoyl-sn-glycerol 3-phosphate (12-methyl-tridecanoyl, iso-C14) + CoA  (cytoplasm)
   Genes: Paraclostridium_bifermentans_SU1074NT__.RAST.CDS.2098 and Paraclostridium_bifermentans_SU1074NT__.RAST.CDS.2046

78. isotetradecanoyl-1-acylglycerol-3-phosphate O-acyltransferase, EC 2.3.1.51
   1-isotetradecanoyl-sn-glycerol 3-phosphate (12-methyl-tridecanoyl, iso-C14) + fa1coa,Iso-C14:0 CoA Isotetradecanoyl-CoA → CoA + H+ + 1,2-diisotetradecanoyl-sn-glycerol 3-phosphate (12-methyl-tridecanoyl, iso-C14)  (cytoplasm)
   Genes: Paraclostridium_bifermentans_SU1074NT__.RAST.CDS.611 or Paraclostridium_bifermentans_SU1074NT__.RAST.CDS.647

79. isotetradecanoyl-phosphatidate cytidylyltransferase, EC 2.7.7.41
   CTP + H+ + 1,2-diisotetradecanoyl-sn-glycerol 3-phosphate (12-methyl-tridecanoyl, iso-C14) → CDP-1,2-diisotetradecanoylglycerol (12-methyl-tridecanoyl, iso-C14) + Diphosphate  (cytoplasm)
   Genes: Paraclostridium_bifermentans_SU1074NT__.RAST.CDS.1733

80. isotetradecanoyl-CDPdiacylglycerolsn-glycerol-3-phosphate 3-phosphatidyltransferase, EC 2.7.8.5
   CDP-1,2-diisotetradecanoylglycerol (12-methyl-tridecanoyl, iso-C14) + Glycerol 3-phosphate → CMP + H+ + Phosphatidylglycerophosphate (12-methyltridecanoyl, iso-C14)  (cytoplasm)
   Genes: Paraclostridium_bifermentans_SU1074NT__.RAST.CDS.1747 or Paraclostridium_bifermentans_SU1074NT__.RAST.CDS.1296

81. isopentadecanoyl-glycerol-3-phosphate O-acyltransferase, EC 2.3.1.15
   Glycerol 3-phosphate + H+ + fa3coa,Iso-C15:0 CoA Isopentadecanoyl-CoA → 1-isopentadecanoyl-sn-glycerol 3-phosphate (13-methyl-tetradecanoyl, iso-C15) + CoA  (cytoplasm)
   Genes: Paraclostridium_bifermentans_SU1074NT__.RAST.CDS.2098 and Paraclostridium_bifermentans_SU1074NT__.RAST.CDS.2046

82. isopentadecanoyl-1-acylglycerol-3-phosphate O-acyltransferase, EC 2.3.1.51
   1-isopentadecanoyl-sn-glycerol 3-phosphate (13-methyl-tetradecanoyl, iso-C15) + fa3coa,Iso-C15:0 CoA Isopentadecanoyl-CoA → CoA + H+ + 1,2-diisopentadecanoyl-sn-glycerol 3-phosphate (13-methyl-tetradecanoyl, iso-C15)  (cytoplasm)
   Genes: Paraclostridium_bifermentans_SU1074NT__.RAST.CDS.611 or Paraclostridium_bifermentans_SU1074NT__.RAST.CDS.647

83. isopentadecanoyl-phosphatidate cytidylyltransferase, EC 2.7.7.41
   CTP + H+ + 1,2-diisopentadecanoyl-sn-glycerol 3-phosphate (13-methyl-tetradecanoyl, iso-C15) → CDP-1,2-diisopentadecanoylglycerol (13-methyl-tetradecanoyl, iso-C15) + Diphosphate  (cytoplasm)
   Genes: Paraclostridium_bifermentans_SU1074NT__.RAST.CDS.1733

84. isopentadecanoyl-CDPdiacylglycerolsn-glycerol-3-phosphate 3-phosphatidyltransferase, EC 2.7.8.5
   CDP-1,2-diisopentadecanoylglycerol (13-methyl-tetradecanoyl, iso-C15) + Glycerol 3-phosphate → CMP + H+ + Phosphatidylglycerophosphate (13-methyltetradecanoyl, iso-C15)  (cytoplasm)
   Genes: Paraclostridium_bifermentans_SU1074NT__.RAST.CDS.1296 or Paraclostridium_bifermentans_SU1074NT__.RAST.CDS.1747

85. isohexadecanoyl-glycerol-3-phosphate O-acyltransferase, EC 2.3.1.15
   Glycerol 3-phosphate + H+ + fa6coa,Iso-C16:0 CoA Isohexadecanoyl-CoA → 1-isohexadecanoyl-sn-glycerol 3-phosphate (14-methyl-pentadecanoyl, iso-C16) + CoA  (cytoplasm)
   Genes: Paraclostridium_bifermentans_SU1074NT__.RAST.CDS.2098 and Paraclostridium_bifermentans_SU1074NT__.RAST.CDS.2046

86. isohexadecanoyl-1-acylglycerol-3-phosphate O-acyltransferase, EC 2.3.1.51
   1-isohexadecanoyl-sn-glycerol 3-phosphate (14-methyl-pentadecanoyl, iso-C16) + fa6coa,Iso-C16:0 CoA Isohexadecanoyl-CoA → CoA + H+ + 1,2-diisohexadecanoyl-sn-glycerol 3-phosphate (14-methyl-pentadecanoyl, iso-C16)  (cytoplasm)
   Genes: Paraclostridium_bifermentans_SU1074NT__.RAST.CDS.611 or Paraclostridium_bifermentans_SU1074NT__.RAST.CDS.647

87. isohexadecanoyl-phosphatidate cytidylyltransferase, EC 2.7.7.41
   CTP + H+ + 1,2-diisohexadecanoyl-sn-glycerol 3-phosphate (14-methyl-pentadecanoyl, iso-C16) → CDP-1,2-diisohexadecanoylglycerol (14-methyl-pentadecanoyl, iso-C16) + Diphosphate  (cytoplasm)
   Genes: Paraclostridium_bifermentans_SU1074NT__.RAST.CDS.1733

88. isohexadecanoyl-CDPdiacylglycerolsn-glycerol-3-phosphate 3-phosphatidyltransferase, EC 2.7.8.5
   CDP-1,2-diisohexadecanoylglycerol (14-methyl-pentadecanoyl, iso-C16) + Glycerol 3-phosphate → CMP + H+ + Phosphatidylglycerophosphate (14-methylpentadecanoyl, iso-C16)  (cytoplasm)
   Genes: Paraclostridium_bifermentans_SU1074NT__.RAST.CDS.1747 or Paraclostridium_bifermentans_SU1074NT__.RAST.CDS.1296

89. isoheptadecanoyl-glycerol-3-phosphate O-acyltransferase, EC 2.3.1.15
   Glycerol 3-phosphate + fa11coa, Iso-C17:0 CoA Isoheptadecanoyl-CoA → 1-isoheptadecanoyl-sn-glycerol 3-phosphate (15-methyl-hexadecanoyl, iso-C17) + CoA  (cytoplasm)
   Genes: Paraclostridium_bifermentans_SU1074NT__.RAST.CDS.2046 and Paraclostridium_bifermentans_SU1074NT__.RAST.CDS.2098

90. isoheptadecanoyl-1-acylglycerol-3-phosphate O-acyltransferase, EC 2.3.1.51
   1-isoheptadecanoyl-sn-glycerol 3-phosphate (15-methyl-hexadecanoyl, iso-C17) + fa11coa, Iso-C17:0 CoA Isoheptadecanoyl-CoA → CoA + 1,2-diisoheptadecanoyl-sn-glycerol 3-phosphate (15-methyl-hexadecanoyl, iso-C17)  (cytoplasm)
   Genes: Paraclostridium_bifermentans_SU1074NT__.RAST.CDS.611 or Paraclostridium_bifermentans_SU1074NT__.RAST.CDS.647

91. isoheptadecanoyl-phosphatidate cytidylyltransferase, EC 2.7.7.41
   CTP + H+ + 1,2-diisoheptadecanoyl-sn-glycerol 3-phosphate (15-methyl-hexadecanoyl, iso-C17) → CDP-1,2-diisoheptadecanoylglycerol (15-methyl-hexadecanoyl, iso-C17) + Diphosphate  (cytoplasm)
   Genes: Paraclostridium_bifermentans_SU1074NT__.RAST.CDS.1733

92. isoheptadecanoyl-CDPdiacylglycerolsn-glycerol-3-phosphate 3-phosphatidyltransferase, EC 2.7.8.5
   CDP-1,2-diisoheptadecanoylglycerol (15-methyl-hexadecanoyl, iso-C17) + Glycerol 3-phosphate → CMP + H+ + Phosphatidylglycerophosphate (15-methyl-hexadecanoyl, iso-C17)  (cytoplasm)
   Genes: Paraclostridium_bifermentans_SU1074NT__.RAST.CDS.1296 or Paraclostridium_bifermentans_SU1074NT__.RAST.CDS.1747

93. isoheptadecanoyl-Phosphatidylglycerophosphate phosphohydrolase, EC 3.1.3.27
   H2O + Phosphatidylglycerophosphate (15-methyl-hexadecanoyl, iso-C17) → Phosphatidylglycerol (15-methyl-hexadecanoyl, iso-C17) + phosphate  (cytoplasm)

94. isoheptadecanoyl-CDPdiacylglycerol-serine O-phosphatidyltransferase, EC 2.7.8.8
   CDP-1,2-diisoheptadecanoylglycerol (15-methyl-hexadecanoyl, iso-C17) + L-serine → CMP + H+ + Phosphatidylserine (15-methyl-hexadecanoyl, iso-C17)  (cytoplasm)

95. isoheptadecanoyl-phosphatidylserine decarboxylase, EC 4.1.1.65
   H+ + Phosphatidylserine (15-methyl-hexadecanoyl, iso-C17) → CO2 + Phosphatidylethanolamine (15-methyl-hexadecanoyl, iso-C17)  (cytoplasm)

96. glycerol-3-phosphate cytidylyltransferase, EC 2.7.7.39
   CTP + Glycerol 3-phosphate + H+ → CDPglycerol + Diphosphate  (cytoplasm)

97. glycerol-3-phosphate dehydrogenase (NADP), EC 1.1.1.94
   Glycerol 3-phosphate + NADP+ → Dihydroxyacetone phosphate + H+ + NADPH  (cytoplasm)
   Genes: Paraclostridium_bifermentans_SU1074NT__.RAST.CDS.2097

98. Phosphatidylserine syntase (n-C18:0), EC 2.7.8.8
   CDP-1,2-dioctadecanoylglycerol + L-serine → CMP + H+ + phosphatidylserine (dioctadecanoyl, n-C18:0)  (cytoplasm)

99. Phosphatidylserine decarboxylase (n-C18:0), EC 4.1.1.65
   H+ + phosphatidylserine (dioctadecanoyl, n-C18:0) → CO2 + phosphatidylethanolamine (dioctadecanoyl, n-C18:0)  (cytoplasm)

100. apolipoprotein N acyl transferase, EC 2.3.1.-
   Acetyl-CoA + H2O + 2,3,4,5-Tetrahydrodipicolinate ⇌ N Acetyl L 2 amino 6 oxopimelate + CoA  (cytoplasm)
   Genes: Paraclostridium_bifermentans_SU1074NT__.RAST.CDS.38

101. 6-carboxyhexanoate-CoA ligase, EC 6.2.1.14
   ATP + CoA + Pimelate → AMP + Pimeloyl-CoA + Diphosphate  (cytoplasm)
   Genes: Paraclostridium_bifermentans_SU1074NT__.RAST.CDS.1115

102. diacylglycerol kinase (n-C12:0), EC 2.7.1.107
   1,2-Diacyl-sn-glycerol (didodecanoyl, n-C12:0) + ATP → ADP + H+ + 1,2-didodecanoyl-sn-glycerol 3-phosphate  (cytoplasm)
   Genes: Paraclostridium_bifermentans_SU1074NT__.RAST.CDS.2341

103. diacylglycerol kinase (n-C14:0), EC 2.7.1.107
   1,2-Diacyl-sn-glycerol (ditetradecanoyl, n-C14:0) + ATP → ADP + H+ + 1,2-ditetradecanoyl-sn-glycerol 3-phosphate  (cytoplasm)
   Genes: Paraclostridium_bifermentans_SU1074NT__.RAST.CDS.2341

104. diacylglycerol kinase (n-C14:1), EC 2.7.1.107
   1,2-Diacyl-sn-glycerol (ditetradec-7-enoyl, n-C14:1) + ATP → ADP + H+ + 1,2-ditetradec-7-enoyl-sn-glycerol 3-phosphate  (cytoplasm)
   Genes: Paraclostridium_bifermentans_SU1074NT__.RAST.CDS.2341

105. diacylglycerol kinase (n-C16:0), EC 2.7.1.107
   1,2-Diacyl-sn-glycerol (dihexadecanoyl, n-C16:0) + ATP → ADP + H+ + 1,2-dihexadecanoyl-sn-glycerol 3-phosphate  (cytoplasm)
   Genes: Paraclostridium_bifermentans_SU1074NT__.RAST.CDS.2341

106. diacylglycerol kinase (n-C16:1), EC 2.7.1.107
   1,2-Diacyl-sn-glycerol (dihexadec-9-enoyl, n-C16:1) + ATP → ADP + H+ + 1,2-dihexadec-9-enoyl-sn-glycerol 3-phosphate  (cytoplasm)
   Genes: Paraclostridium_bifermentans_SU1074NT__.RAST.CDS.2341

107. diacylglycerol kinase (n-C18:0), EC 2.7.1.107
   1,2-Diacyl-sn-glycerol (dioctadecanoyl, n-C18:0) + ATP → ADP + H+ + 1,2-dioctadecanoyl-sn-glycerol 3-phosphate  (cytoplasm)
   Genes: Paraclostridium_bifermentans_SU1074NT__.RAST.CDS.2341

108. diacylglycerol kinase (n-C18:1), EC 2.7.1.107
   1,2-Diacyl-sn-glycerol (dioctadec-11-enoyl, n-C18:1) + ATP → ADP + H+ + 1,2-dioctadec-11-enoyl-sn-glycerol 3-phosphate  (cytoplasm)
   Genes: Paraclostridium_bifermentans_SU1074NT__.RAST.CDS.2341

109. Glycerophosphodiester Phosphodiesterase (Glycerophosphocholine), EC 3.1.4.2, 3.1.4.46
   sn-Glycero-3-phosphocholine + H2O → Choline + Glycerol 3-phosphate + H+  (cytoplasm)
   Genes: Paraclostridium_bifermentans_SU1074NT__.RAST.CDS.942 or Paraclostridium_bifermentans_SU1074NT__.RAST.CDS.2764

110. anteisoheptadecanoyl-Diacylglycerol kinase, EC 2.7.1.107
   1,2-Dianteisoheptadecanoyl-sn-glycerol + ATP → ADP + H+ + 1,2-dianteisoheptadecanoyl-sn-glycerol 3-phosphate (14-methyl-hexadecanoyl, anteiso-C17)  (cytoplasm)
   Genes: Paraclostridium_bifermentans_SU1074NT__.RAST.CDS.2341

111. anteisopentadecanoyl-Diacylglycerol kinase, EC 2.7.1.107
   1,2-Dianteisopentadecanoyl-sn-glycerol + ATP → ADP + H+ + 1,2-dianteisopentadecanoyl-sn-glycerol 3-phosphate (12-methyl-tetradecanoyl, anteiso-C15)  (cytoplasm)
   Genes: Paraclostridium_bifermentans_SU1074NT__.RAST.CDS.2341

112. isoheptadecanoyl-Diacylglycerol kinase, EC 2.7.1.107
   1,2-Diisoheptadecanoyl-sn-glycerol + ATP → ADP + H+ + 1,2-diisoheptadecanoyl-sn-glycerol 3-phosphate (15-methyl-hexadecanoyl, iso-C17)  (cytoplasm)
   Genes: Paraclostridium_bifermentans_SU1074NT__.RAST.CDS.2341

113. isohexadecanoyl-Diacylglycerol kinase, EC 2.7.1.107
   1,2-Diisohexadecanoyl-sn-glycerol + ATP → ADP + H+ + 1,2-diisohexadecanoyl-sn-glycerol 3-phosphate (14-methyl-pentadecanoyl, iso-C16)  (cytoplasm)
   Genes: Paraclostridium_bifermentans_SU1074NT__.RAST.CDS.2341

114. isopentadecanoyl-Diacylglycerol kinase, EC 2.7.1.107
   1,2-Diisopentadecanoyl-sn-glycerol + ATP → ADP + H+ + 1,2-diisopentadecanoyl-sn-glycerol 3-phosphate (13-methyl-tetradecanoyl, iso-C15)  (cytoplasm)
   Genes: Paraclostridium_bifermentans_SU1074NT__.RAST.CDS.2341

115. isotetradecanoyl-Diacylglycerol kinase, EC 2.7.1.107
   1,2-Diisotetradecanoyl-sn-glycerol + ATP → ADP + H+ + 1,2-diisotetradecanoyl-sn-glycerol 3-phosphate (12-methyl-tridecanoyl, iso-C14)  (cytoplasm)
   Genes: Paraclostridium_bifermentans_SU1074NT__.RAST.CDS.2341

116. Lysophospholipase L1 (2-acylglycerophosphoethanolamine, n-C12:0), EC 3.1.1.5
   1-Acyl-sn-glycero-3-phosphoethanolamine (n-C12:0) + H2O → laurate + sn-Glycero-3-phosphoethanolamine + H+  (cytoplasm)
   Genes: Paraclostridium_bifermentans_SU1074NT__.RAST.CDS.785

117. Glycerophosphodiester phosphodiesterase (Glycerophosphoethanolamine), EC 3.1.4.46
   sn-Glycero-3-phosphoethanolamine + H2O → Ethanolamine + Glycerol 3-phosphate + H+  (cytoplasm)
   Genes: Paraclostridium_bifermentans_SU1074NT__.RAST.CDS.2764 or Paraclostridium_bifermentans_SU1074NT__.RAST.CDS.942

118. Lysophospholipase L1 (2-acylglycerophosphoethanolamine, n-C14:0), EC 3.1.1.5
   1-Acyl-sn-glycero-3-phosphoethanolamine (n-C14:0) + H2O → sn-Glycero-3-phosphoethanolamine + H+ + tetradecanoate (n-C14:0)  (cytoplasm)
   Genes: Paraclostridium_bifermentans_SU1074NT__.RAST.CDS.785

119. Lysophospholipase L1 (2-acylglycerophosphoethanolamine, n-C14:1), EC 3.1.1.5
   1-Acyl-sn-glycero-3-phosphoethanolamine (n-C14:1) + H2O → sn-Glycero-3-phosphoethanolamine + H+ + tetradecenoate (n-C14:1)  (cytoplasm)
   Genes: Paraclostridium_bifermentans_SU1074NT__.RAST.CDS.785

120. Lysophospholipase L1 (2-acylglycerophosphoethanolamine, n-C16:0), EC 3.1.1.5
   1-Acyl-sn-glycero-3-phosphoethanolamine (n-C16:0) + H2O → sn-Glycero-3-phosphoethanolamine + H+ + Hexadecanoate (n-C16:0)  (cytoplasm)
   Genes: Paraclostridium_bifermentans_SU1074NT__.RAST.CDS.785

121. Lysophospholipase L1 (2-acylglycerophosphoethanolamine, n-C16:1), EC 3.1.1.5
   1-Acyl-sn-glycero-3-phosphoethanolamine (n-C16:1) + H2O → sn-Glycero-3-phosphoethanolamine + H+ + Hexadecenoate (n-C16:1)  (cytoplasm)
   Genes: Paraclostridium_bifermentans_SU1074NT__.RAST.CDS.785

122. Lysophospholipase L1 (2-acylglycerophosphoethanolamine, n-C18:0), EC 3.1.1.5
   1-Acyl-sn-glycero-3-phosphoethanolamine (n-C18:0) + H2O → sn-Glycero-3-phosphoethanolamine + H+ + octadecanoate (n-C18:0)  (cytoplasm)
   Genes: Paraclostridium_bifermentans_SU1074NT__.RAST.CDS.785

123. Lysophospholipase L1 (2-acylglycerophosphoethanolamine, n-C18:1), EC 3.1.1.5
   1-Acyl-sn-glycero-3-phosphoethanolamine (n-C18:1) + H2O → sn-Glycero-3-phosphoethanolamine + H+ + octadecenoate (n-C18:1)  (cytoplasm)
   Genes: Paraclostridium_bifermentans_SU1074NT__.RAST.CDS.785

124. Lysophospholipase L1 (2-acylglycerophosphoglycerol, n-C12:0), EC 3.1.1.5
   1-Acyl-sn-glycero-3-phosphoglycerol (n-C12:0) + H2O → laurate + Glycerophosphoglycerol + H+  (cytoplasm)
   Genes: Paraclostridium_bifermentans_SU1074NT__.RAST.CDS.785

125. Glycerophosphodiester phosphodiesterase (Glycerophosphoglycerol), EC 3.1.4.46
   Glycerophosphoglycerol + H2O → Glycerol 3-phosphate + Glycerol + H+  (cytoplasm)
   Genes: Paraclostridium_bifermentans_SU1074NT__.RAST.CDS.942 or Paraclostridium_bifermentans_SU1074NT__.RAST.CDS.2764

126. Lysophospholipase L1 (2-acylglycerophosphoglycerol, n-C14:0), EC 3.1.1.5
   1-Acyl-sn-glycero-3-phosphoglycerol (n-C14:0) + H2O → Glycerophosphoglycerol + H+ + tetradecanoate (n-C14:0)  (cytoplasm)
   Genes: Paraclostridium_bifermentans_SU1074NT__.RAST.CDS.785

127. Lysophospholipase L1 (2-acylglycerophosphoglycerol, n-C14:1), EC 3.1.1.5
   1-Acyl-sn-glycero-3-phosphoglycerol (n-C14:1) + H2O → Glycerophosphoglycerol + H+ + tetradecenoate (n-C14:1)  (cytoplasm)
   Genes: Paraclostridium_bifermentans_SU1074NT__.RAST.CDS.785

128. Lysophospholipase L1 (2-acylglycerophosphoglycerol, n-C16:0), EC 3.1.1.5
   1-Acyl-sn-glycero-3-phosphoglycerol (n-C16:0) + H2O → Glycerophosphoglycerol + H+ + Hexadecanoate (n-C16:0)  (cytoplasm)
   Genes: Paraclostridium_bifermentans_SU1074NT__.RAST.CDS.785

129. Lysophospholipase L1 (2-acylglycerophosphoglycerol, n-C16:1), EC 3.1.1.5
   1-Acyl-sn-glycero-3-phosphoglycerol (n-C16:1) + H2O → Glycerophosphoglycerol + H+ + Hexadecenoate (n-C16:1)  (cytoplasm)
   Genes: Paraclostridium_bifermentans_SU1074NT__.RAST.CDS.785

130. Lysophospholipase L1 (2-acylglycerophosphoglycerol, n-C18:0), EC 3.1.1.5
   1-Acyl-sn-glycero-3-phosphoglycerol (n-C18:0) + H2O → Glycerophosphoglycerol + H+ + octadecanoate (n-C18:0)  (cytoplasm)
   Genes: Paraclostridium_bifermentans_SU1074NT__.RAST.CDS.785

131. Lysophospholipase L1 (2-acylglycerophosphoglycerol, n-C18:1), EC 3.1.1.5
   1-Acyl-sn-glycero-3-phosphoglycerol (n-C18:1) + H2O → Glycerophosphoglycerol + H+ + octadecenoate (n-C18:1)  (cytoplasm)
   Genes: Paraclostridium_bifermentans_SU1074NT__.RAST.CDS.785

132. Lysophospholipase L2 (2-acylglycerophosphotidate, n-C12:0), EC 3.1.1.5
   2-dodecanoyl-sn-glycerol 3-phosphate + H2O → laurate + Glycerol 3-phosphate + 2 H+  (cytoplasm)
   Genes: Paraclostridium_bifermentans_SU1074NT__.RAST.CDS.785

133. Lysophospholipase L2 (2-acylglycerophosphotidate, n-C14:0), EC 3.1.1.5
   2-tetradecanoyl-sn-glycerol 3-phosphate + H2O → Glycerol 3-phosphate + 2 H+ + tetradecanoate (n-C14:0)  (cytoplasm)
   Genes: Paraclostridium_bifermentans_SU1074NT__.RAST.CDS.785

134. Lysophospholipase L2 (2-acylglycerophosphotidate, n-C14:1), EC 3.1.1.5
   2-tetradec-7-enoyl-sn-glycerol 3-phosphate + H2O → Glycerol 3-phosphate + 2 H+ + tetradecenoate (n-C14:1)  (cytoplasm)
   Genes: Paraclostridium_bifermentans_SU1074NT__.RAST.CDS.785

135. Lysophospholipase L2 (2-acylglycerophosphotidate, n-C16:0), EC 3.1.1.5
   2-hexadecanoyl-sn-glycerol 3-phosphate + H2O → Glycerol 3-phosphate + 2 H+ + Hexadecanoate (n-C16:0)  (cytoplasm)
   Genes: Paraclostridium_bifermentans_SU1074NT__.RAST.CDS.785

136. Lysophospholipase L2 (2-acylglycerophosphotidate, n-C16:1), EC 3.1.1.5
   2-hexadec-9-enoyl-sn-glycerol 3-phosphate + H2O → Glycerol 3-phosphate + 2 H+ + Hexadecenoate (n-C16:1)  (cytoplasm)
   Genes: Paraclostridium_bifermentans_SU1074NT__.RAST.CDS.785

137. Lysophospholipase L2 (2-acylglycerophosphotidate, n-C18:0), EC 3.1.1.5
   2-octadecanoyl-sn-glycerol 3-phosphate + H2O → Glycerol 3-phosphate + 2 H+ + octadecanoate (n-C18:0)  (cytoplasm)
   Genes: Paraclostridium_bifermentans_SU1074NT__.RAST.CDS.785

138. Lysophospholipase L2 (2-acylglycerophosphotidate, n-C18:1), EC 3.1.1.5
   2-octadec-11-enoyl-sn-glycerol 3-phosphate + H2O → Glycerol 3-phosphate + 2 H+ + octadecenoate (n-C18:1)  (cytoplasm)
   Genes: Paraclostridium_bifermentans_SU1074NT__.RAST.CDS.785

139. Lysophospholipase L2 (2-acylglycerophosphoethanolamine, n-C12:0), EC 3.1.1.5
   2-Acyl-sn-glycero-3-phosphoethanolamine (n-C12:0) + H2O → laurate + sn-Glycero-3-phosphoethanolamine + H+  (cytoplasm)
   Genes: Paraclostridium_bifermentans_SU1074NT__.RAST.CDS.785

140. Lysophospholipase L2 (2-acylglycerophosphoethanolamine, n-C14:0), EC 3.1.1.5
   2-Acyl-sn-glycero-3-phosphoethanolamine (n-C14:0) + H2O → sn-Glycero-3-phosphoethanolamine + H+ + tetradecanoate (n-C14:0)  (cytoplasm)
   Genes: Paraclostridium_bifermentans_SU1074NT__.RAST.CDS.785

141. Lysophospholipase L2 (2-acylglycerophosphoethanolamine, n-C14:1), EC 3.1.1.5
   2-Acyl-sn-glycero-3-phosphoethanolamine (n-C14:1) + H2O → sn-Glycero-3-phosphoethanolamine + H+ + tetradecenoate (n-C14:1)  (cytoplasm)
   Genes: Paraclostridium_bifermentans_SU1074NT__.RAST.CDS.785

142. Lysophospholipase L2 (2-acylglycerophosphoethanolamine, n-C16:0), EC 3.1.1.5
   2-Acyl-sn-glycero-3-phosphoethanolamine (n-C16:0) + H2O → sn-Glycero-3-phosphoethanolamine + H+ + Hexadecanoate (n-C16:0)  (cytoplasm)
   Genes: Paraclostridium_bifermentans_SU1074NT__.RAST.CDS.785

143. Lysophospholipase L2 (2-acylglycerophosphoethanolamine, n-C16:1), EC 3.1.1.5
   2-Acyl-sn-glycero-3-phosphoethanolamine (n-C16:1) + H2O → sn-Glycero-3-phosphoethanolamine + H+ + Hexadecenoate (n-C16:1)  (cytoplasm)
   Genes: Paraclostridium_bifermentans_SU1074NT__.RAST.CDS.785

144. Lysophospholipase L2 (2-acylglycerophosphoethanolamine, n-C18:0), EC 3.1.1.5
   2-Acyl-sn-glycero-3-phosphoethanolamine (n-C18:0) + H2O → sn-Glycero-3-phosphoethanolamine + H+ + octadecanoate (n-C18:0)  (cytoplasm)
   Genes: Paraclostridium_bifermentans_SU1074NT__.RAST.CDS.785

145. Lysophospholipase L2 (2-acylglycerophosphoethanolamine, n-C18:1), EC 3.1.1.5
   2-Acyl-sn-glycero-3-phosphoethanolamine (n-C18:1) + H2O → sn-Glycero-3-phosphoethanolamine + H+ + octadecenoate (n-C18:1)  (cytoplasm)
   Genes: Paraclostridium_bifermentans_SU1074NT__.RAST.CDS.785

146. Lysophospholipase L2 (2-acylglycerophosphoglycerol, n-C12:0), EC 3.1.1.5
   2-Acyl-sn-glycero-3-phosphoglycerol (n-C12:0) + H2O → laurate + Glycerophosphoglycerol + H+  (cytoplasm)
   Genes: Paraclostridium_bifermentans_SU1074NT__.RAST.CDS.785

147. Lysophospholipase L2 (2-acylglycerophosphoglycerol, n-C14:0), EC 3.1.1.5
   2-Acyl-sn-glycero-3-phosphoglycerol (n-C14:0) + H2O → Glycerophosphoglycerol + H+ + tetradecanoate (n-C14:0)  (cytoplasm)
   Genes: Paraclostridium_bifermentans_SU1074NT__.RAST.CDS.785

148. Lysophospholipase L2 (2-acylglycerophosphoglycerol, n-C14:1), EC 3.1.1.5
   2-Acyl-sn-glycero-3-phosphoglycerol (n-C14:1) + H2O → Glycerophosphoglycerol + H+ + tetradecenoate (n-C14:1)  (cytoplasm)
   Genes: Paraclostridium_bifermentans_SU1074NT__.RAST.CDS.785

149. Lysophospholipase L2 (2-acylglycerophosphoglycerol, n-C16:0), EC 3.1.1.5
   2-Acyl-sn-glycero-3-phosphoglycerol (n-C16:0) + H2O → Glycerophosphoglycerol + H+ + Hexadecanoate (n-C16:0)  (cytoplasm)
   Genes: Paraclostridium_bifermentans_SU1074NT__.RAST.CDS.785

150. Lysophospholipase L2 (2-acylglycerophosphoglycerol, n-C16:1), EC 3.1.1.5
   2-Acyl-sn-glycero-3-phosphoglycerol (n-C16:1) + H2O → Glycerophosphoglycerol + H+ + Hexadecenoate (n-C16:1)  (cytoplasm)
   Genes: Paraclostridium_bifermentans_SU1074NT__.RAST.CDS.785

151. Lysophospholipase L2 (2-acylglycerophosphoglycerol, n-C18:0), EC 3.1.1.5
   2-Acyl-sn-glycero-3-phosphoglycerol (n-C18:0) + H2O → Glycerophosphoglycerol + H+ + octadecanoate (n-C18:0)  (cytoplasm)
   Genes: Paraclostridium_bifermentans_SU1074NT__.RAST.CDS.785

152. Lysophospholipase L2 (2-acylglycerophosphoglycerol, n-C18:1), EC 3.1.1.5
   2-Acyl-sn-glycero-3-phosphoglycerol (n-C18:1) + H2O → Glycerophosphoglycerol + H+ + octadecenoate (n-C18:1)  (cytoplasm)
   Genes: Paraclostridium_bifermentans_SU1074NT__.RAST.CDS.785

Subsystem: Glycerophospholipid metabolism